LOC101490730 targets
Cicer arietinum, PlantRegMap

Method: promoter motif matches that lie in conserved elements or pass the FunTFBS conservation filter

Targets with a functional binding site (FunTFBS) (43):
LOC101491702, LOC101498776, LOC101494177, LOC101506272, LOC101491474, LOC101490187, LOC101515152, LOC101498018, LOC101490065, LOC101512541, LOC101498694, LOC101503075, LOC101497372, LOC101511799, LOC101494321, LOC101508897, LOC105852568, LOC101507083, LOC101491886, LOC101493444, LOC101502394, LOC101507057, LOC101501770, LOC105852266, LOC101502223,
LOC101506414, LOC101498710, LOC101504701, LOC101492122, LOC101514604, LOC101502793, LOC101491001, LOC101507560, LOC101512229, LOC101512152, LOC101501464, LOC101509448, LOC101502929, LOC101497762, LOC101488412, LOC101494255, LOC101508567, LOC101491898

Targets with a motif in a conserved element (127):
LOC101500792, LOC101489402, LOC101497449, LOC101513526, LOC101515199, LOC101504390, LOC101508774, LOC101507903, CDPK1, LOC101495590, LOC101509743, LOC101492182, LOC101496912, LOC101499027, LOC101499161, LOC101505234, LOC101509894, LOC101515265, LOC101512115, LOC101495375, LOC101497418, TRNAQ-UUG, LOC101489748, LOC101492867, LOC101500623,
LOC101494594, LOC101512978, LOC101495252, LOC101505409, LOC105851921, LOC101514778, LOC105853009, LOC101495379, LOC101510610, LOC101493056, LOC101509793, LOC101503819, LOC101498432, LOC101495163, LOC105851089, LOC101495774, LOC101497242, LOC101493626, LOC101494788, LOC101506233, LOC101489970, LOC101493807, LOC101507254, LOC101494372, TRNAM-CAU,
LOC101508753, LOC101512214, LOC101501945, LOC101491552, LOC101503936, LOC101501672, LOC101488341, LOC101489326, LOC101514201, LOC101499040, LOC101507664, LOC101506696, LOC101514736, LOC105852479, LOC101506568, LOC101514657, LOC101500998, LOC101490889, LOC101488600, LOC101512538, LOC101502969, LOC101507873, LOC101513827, LOC101508011, LOC101514407,
LOC101490969, LOC101499932, LOC101514880, LOC101509509, LOC101510826, LOC101506684, LOC101508766, LOC101502440, LOC105852402, ndhD, LOC101498221, TRNAY-GUA, LOC101492061, LOC101509739, LOC101505812, LOC101506588, LOC101505139, LOC101492024, LOC101511644, LOC101490522, LOC101501970, LOC101512171, LOC101489547, LOC101490067, LOC105851079,
LOC101508139, LOC101503774, LOC105851068, LOC101497091, LOC101495993, LOC105851291, LOC101510818, LOC101498035, LOC101511999, LOC101507516, LOC101502965, LOC101499384, LOC101488213, LOC101497448, LOC101512977, LOC101510339, LOC101490817, LOC101493199, LOC101503081, LOC101501113, LOC101507192, LOC101509166, LOC101505003, LOC101500570, LOC101490362,
LOC101509507, LOC101494180
